Protein sumoylation in Nesidiocoris tenuis

Class: Protein modification. Proteins placed by automatic annotation (unreviewed entries).

Other members. Genes: NTEN_LOCUS17355 (A0A6H5HA55)
